Isopentenyl diphosphate biosynthesis via DXP pathway in Citrobacter arsenatis

Class: Isoprenoid biosynthesis. Proteins placed by automatic annotation (unreviewed entries).

Sub-pathway: isopentenyl diphosphate from 1-deoxy-D-xylulose 5-phosphate
Step 1 of 6: 1-deoxy-D-xylulose-5-phosphate reductoisomerase (EC 1.1.1.267). Genes: ispC (E1B03_05365, A0A4P6WMF5)
  2-C-methyl-D-erythritol 4-phosphate + NADP(+) = 1-deoxy-D-xylulose 5-phosphate + NADPH + H(+) [RHEA:13717]
Step 2 of 6: 2-C-methyl-D-erythritol 4-phosphate cytidylyltransferase (EC 2.7.7.60). Genes: ispD (E1B03_21055, A0A4P6WSD8)
  2-C-methyl-D-erythritol 4-phosphate + CTP + H(+) = 4-CDP-2-C-methyl-D-erythritol + diphosphate [RHEA:13429]
Step 3 of 6: 4-(cytidine 5'-diphospho)-2-C-methyl-D-erythritol kinase (EC 2.7.1.148). Genes: ispE (E1B03_14950, A0A4P6WK02)
  4-CDP-2-C-methyl-D-erythritol + ATP = 4-CDP-2-C-methyl-D-erythritol 2-phosphate + ADP + H(+) [RHEA:18437]
Step 4 of 6: 2-C-methyl-D-erythritol 2,4-cyclodiphosphate synthase (EC 4.6.1.12). Genes: ispF (E1B03_21050, A0A4P6WNM2)
  4-CDP-2-C-methyl-D-erythritol 2-phosphate = 2-C-methyl-D-erythritol 2,4-cyclic diphosphate + CMP [RHEA:23864]
Step 5 of 6: (E)-4-hydroxy-3-methylbut-2-enyl-diphosphate synthase (flavodoxin) (EC 1.17.7.3). Genes: ispG (E1B03_19540, A0A4P6WU16)
  (2E)-4-hydroxy-3-methylbut-2-enyl diphosphate + oxidized [flavodoxin] + H2O + 2 H(+) = 2-C-methyl-D-erythritol 2,4-cyclic diphosphate + reduced [flavodoxin] [RHEA:43604]
Step 6 of 6: 4-hydroxy-3-methylbut-2-enyl diphosphate reductase (EC 1.17.7.4). Genes: ispH (E1B03_04650, A0A4P6WM48)
  dimethylallyl diphosphate + 2 oxidized [2Fe-2S]-[ferredoxin] + H2O = (2E)-4-hydroxy-3-methylbut-2-enyl diphosphate + 2 reduced [2Fe-2S]-[ferredoxin] + 2 H(+) [RHEA:24825]
  isopentenyl diphosphate + 2 oxidized [2Fe-2S]-[ferredoxin] + H2O = (2E)-4-hydroxy-3-methylbut-2-enyl diphosphate + 2 reduced [2Fe-2S]-[ferredoxin] + 2 H(+) [RHEA:24488]
